Organism: Odoribacter splanchnicus DSM 20712. Proteins placed by automatic annotation (unreviewed entries).

Sub-pathway: L-methionine from S-methyl-5-thio-alpha-D-ribose 1-phosphate
Step 1 of 6: S-methyl-5-thioribose-1-phosphate isomerase (EC 5.3.1.23). Genes: mtnA (Odosp_2209, F9Z9Y7)
  5-(methylsulfanyl)-alpha-D-ribose 1-phosphate = 5-(methylsulfanyl)-D-ribulose 1-phosphate [RHEA:19989]

Not placed at a step:
Other members. Genes: Odosp_0144 (F9Z2X6)

Pathway: L-methionine biosynthesis via salvage pathway (amino-acid biosynthesis) in Odoribacter splanchnicus DSM 20712.
